Proline degradation in Paracidovorax avenae ATCC 19860

Genome GCF_000176855.2 (Betaproteobacteria); 2 of 2 orthologous groups present.

- AdhE, Succinate-semialdehyde dehydrogenase (COG1012; EC 1.2.1.16): ACAV_RS00720 (WP_013592662.1, 495 aa), ACAV_RS05140 (WP_013593514.1, 484 aa), ACAV_RS06205 (WP_013593722.1, 478 aa), ACAV_RS06855 (WP_013593849.1, 479 aa), ACAV_RS08460 (WP_013594150.1, 473 aa), ACAV_RS08465 (WP_013594151.1, 482 aa), ACAV_RS08500 (WP_041829077.1, 483 aa), ACAV_RS08595 (WP_013594176.1, 476 aa), ACAV_RS09525 (WP_013594357.1, 493 aa), ACAV_RS10000 (WP_013594451.1, 506 aa), ACAV_RS10505 (WP_013594552.1, 493 aa), ACAV_RS12125 (WP_041829189.1, 490 aa), ACAV_RS12555 (WP_041829200.1, 477 aa), ACAV_RS12860 (WP_013595011.1, 507 aa), ACAV_RS14300 (WP_013595281.1, 480 aa), ACAV_RS14640 (WP_013595348.1, 501 aa), ACAV_RS14930 (WP_013595406.1, 491 aa), ACAV_RS15270 (WP_041829254.1, 498 aa), ACAV_RS17520 (WP_013595922.1, 486 aa), ACAV_RS23155 (WP_013597004.1, 536 aa), ACAV_RS23495 (WP_013597074.1, 505 aa)
- PutA, Proline dehydrogenase (COG0506; EC 1.5.5.2): ACAV_RS09560 (WP_013594364.1, 1247 aa)
